FUS: predicted functional interactions
Reactome functional interaction network. Organism: Homo sapiens.

FUS has a predicted functional interaction (classifier score) with ARGLU1 (0.91), CAND1 (0.88), CAPRIN1 (0.88), CCAR2 (0.89), CHD4 (0.90), CLN5 (0.89), CSE1L (0.88), CUL3 (0.91), DDX17 (0.96), DDX3X (0.91), DIDO1 (0.89), ECT2 (0.91), ESRP2 (0.91), EWSR1 (0.98), FMR1 (0.89), GEMIN2 (0.91), GEMIN5 (0.88), HDAC2 (0.88), HNRNPAB (0.94), HNRNPDL (0.94), HNRNPH3 (0.89), HSPA5 (0.91), ILF2 (0.96), ILF3 (0.97), KHDRBS1 (0.91), NONO (0.92), NPM1 (0.88), NUP153 (0.88), PABPC1 (0.92), PARP1 (0.92), PBRM1 (0.88), POTEF (0.88), PRMT1 (0.93), PSPC1 (0.96), RALY (0.97), RBBP4 (0.93), RBM10 (0.96), RPL6 (0.88), SAFB (0.96), SAFB2 (0.94), SERBP1 (0.88), SFPQ (0.96), SLTM (0.90), SMARCA4 (0.89), SMARCC2 (0.88), SMN1 (0.95), SRSF10 (0.91), SRSF8 (0.89), SYNCRIP (0.97), TAF15 (0.95), TARDBP (0.98), TDRD3 (0.91), TOX4 (0.88), TRA2A (0.93), TRA2B (0.95), TRIM28 (0.90), WDR5 (0.88), WDR82 (0.88), XRCC6 (0.93), ZCCHC8 (0.91), ZNF326 (0.89), ZNF638 (0.91).